Organism: Malurus elegans. Proteins placed by automatic annotation (unreviewed entries).

Member: gluconokinase (EC 2.7.1.12). Genes: Idnk (MALELE_R10118, A0A7K6H867)
  D-gluconate + ATP = 6-phospho-D-gluconate + ADP + H(+) [RHEA:19433]

Pathway: D-gluconate degradation (carbohydrate acid metabolism) in Malurus elegans.
